UMP biosynthesis via de novo pathway in alpha proteobacterium IMCC14465

Class: Pyrimidine metabolism. Proteins placed by automatic annotation (unreviewed entries).

Sub-pathway: (S)-dihydroorotate from bicarbonate
Step 1 of 3: carbamoyl-phosphate synthase (glutamine-hydrolyzing) (EC 6.3.5.5); glutaminase (EC 3.5.1.2). Genes: carA (IMCC14465_03240, J9A6B4)
  hydrogencarbonate + L-glutamine + 2 ATP + H2O = carbamoyl phosphate + L-glutamate + 2 ADP + phosphate + 2 H(+) [RHEA:18633]
  L-glutamine + H2O = L-glutamate + NH4(+) [RHEA:15889]
Step 1 of 3: carbamoyl-phosphate synthase (glutamine-hydrolyzing) (EC 6.3.5.5); carbamoyl-phosphate synthase (ammonia) (EC 6.3.4.16). Genes: carB (IMCC14465_03250, J9DJ19)
  hydrogencarbonate + L-glutamine + 2 ATP + H2O = carbamoyl phosphate + L-glutamate + 2 ADP + phosphate + 2 H(+) [RHEA:18633]
  hydrogencarbonate + NH4(+) + 2 ATP = carbamoyl phosphate + 2 ADP + phosphate + 2 H(+) [RHEA:18029]
Step 2 of 3: aspartate carbamoyltransferase (EC 2.1.3.2). Genes: pyrB (IMCC14465_17960, J9DEI3)
  carbamoyl phosphate + L-aspartate = N-carbamoyl-L-aspartate + phosphate + H(+) [RHEA:20013]

Sub-pathway: orotate from (S)-dihydroorotate (quinone route)
Step 1 of 1: dihydroorotate dehydrogenase (quinone) (EC 1.3.5.2). Genes: pyrD (IMCC14465_06280, J9DUY2)
  (S)-dihydroorotate + a quinone = orotate + a quinol [RHEA:30187]

Sub-pathway: UMP from orotate
Step 1 of 2: orotate phosphoribosyltransferase (EC 2.4.2.10). Genes: pyrE (IMCC14465_14950, J9DF43)
  orotidine 5'-phosphate + diphosphate = orotate + 5-phospho-alpha-D-ribose 1-diphosphate [RHEA:10380]
Step 2 of 2: orotidine-5'-phosphate decarboxylase (EC 4.1.1.23). Genes: pyrF (IMCC14465_07390, J9DFP5)
  orotidine 5'-phosphate + H(+) = UMP + CO2 [RHEA:11596]
